S-adenosyl-L-methionine biosynthesis in Strongyloides venezuelensis

Class: Amino-acid biosynthesis. Proteins placed by automatic annotation (unreviewed entries).

Sub-pathway: S-adenosyl-L-methionine from L-methionine
Step 1 of 1: methionine adenosyltransferase (EC 2.5.1.6). Genes: A0A0K0F1J7, A0A0K0FH39
  L-methionine + ATP + H2O = S-adenosyl-L-methionine + phosphate + diphosphate [RHEA:21080]
